A KEGG organism pathway
Organism: Streptococcus tangpeifui (Prokaryotes > Bacteria > Bacilli > Streptococcus)
Derived from the reference map by orthology, which does not show that the pathway is active here.
Only part of this genome's gene assignments is listed here.

## Reaction sequence 1
1) L-Serine <=> O-Acetyl-L-serine. L-Serine + Acetyl-CoA <=> O-Acetyl-L-serine + CoA (R00586, EC 2.3.1.30). Catalysed by serine O-acetyltransferase: cysE (ACFSN5_09265).
2) O-Acetyl-L-serine + Hydrogen sulfide => L-Cysteine. O-Acetyl-L-serine + Hydrogen sulfide <=> L-Cysteine + Acetate (R00897, EC 2.5.1.47). Catalysed by cysteine synthase: cysK (ACFSN5_08825).

## Further reactions
  L-Methionine => S-Adenosyl-L-methionine. Orthophosphate + Diphosphate + S-Adenosyl-L-methionine <=> ATP + L-Methionine + H2O (R00177, EC 2.5.1.6). Catalysed by S-adenosylmethionine synthetase: metK (ACFSN5_05840).
  L-Homoserine <=> O-Succinyl-L-homoserine. Succinyl-CoA + L-Homoserine <=> CoA + O-Succinyl-L-homoserine (R01777, EC 2.3.1.46). Catalysed by homoserine O-succinyltransferase/O-acetyltransferase: metA (ACFSN5_06330).
  L-Homoserine => O-Phospho-L-homoserine. ATP + L-Homoserine <=> ADP + O-Phospho-L-homoserine (R01771, EC 2.7.1.39). Catalysed by homoserine kinase: thrB (ACFSN5_04705).
  L-Homocysteine => L-Methionine. 5-Methyltetrahydropteroyltri-L-glutamate + L-Homocysteine <=> Tetrahydropteroyltri-L-glutamate + L-Methionine (R04405, EC 2.1.1.14). Catalysed by 5-methyltetrahydropteroyltriglutamate--homocysteine methyltransferase: metE (ACFSN5_06995).
  L-Homocysteine => L-Methionine. S-Methyl-L-methionine + L-Homocysteine <=> 2 L-Methionine (R11063, EC 2.1.1.10). Catalysed by homocysteine S-methyltransferase: mmuM (ACFSN5_04480).
  L-Homoserine => O-Acetyl-L-homoserine. Acetyl-CoA + L-Homoserine <=> CoA + O-Acetyl-L-homoserine (R01776, EC 2.3.1.31). Catalysed by homoserine O-succinyltransferase/O-acetyltransferase: metA.
  O-Phospho-L-serine <=> 3-Phosphonooxypyruvate. O-Phospho-L-serine + 2-Oxoglutarate <=> 3-Phosphonooxypyruvate + L-Glutamate (R04173, EC 2.6.1.52). Catalysed by phosphoserine aminotransferase: serC (ACFSN5_02300).
  O-Phospho-L-serine => L-Cysteine. O-Phospho-L-serine + Hydrogen sulfide <=> L-Cysteine + Orthophosphate (R07274, EC 2.5.1.47). Catalysed by cysteine synthase: cysK.

Name of this pathway: Cysteine and methionine metabolism - Streptococcus tangpeifui
KEGG pathway stag00270
Class: Metabolism > Amino acid metabolism

Cysteine and methionine are sulfur-containing amino acids. Cysteine is synthesized from serine through different pathways in different organism groups. In bacteria and plants, cysteine is converted from serine (via acetylserine) by transfer of hydrogen sulfide. In animals, methionine-derived homocysteine is used as sulfur source and its condensation product with serine (cystathionine) is converted to cysteine. Cysteine is metabolized to pyruvate in multiple routes. Methionine is an essential amino acid, which animals cannot synthesize. In bacteria and plants, methionine is synthesized from aspartate. S-Adenosylmethionine (SAM), synthesized from methionine and ATP, is a methyl group donor in many important transfer reactions including DNA methylation for regulation of gene expression. SAM may also be used to regenerate methionine in the methionine salvage pathway.

## Modules complete in this genome
  Cysteine biosynthesis, serine => cysteine (M00021)
